EMBL GEMs Orrella dioscoreae: Reactions with no subsystem
Organism: Orrella dioscoreae
18 reactions and 12 genes.

reaction | equation | compartment | EC | gene rule | PMID
ALCD3: Alcohol dehydrogenase (propanol) | NAD+ + 1-Propanol ⇌ H+ + NADH + Propanal | cytosol | 1.1.1.202 | WP_067754104.1 | -
CYSLY3: Cysteine lyase (nadph) | L-Cysteine + H+ + NADPH → L-Alanine + Hydrogen sulfide + NADP+ | cytosol | - | WP_067748810.1 | -
Growth: Biomass reaction | 0.000215957 10-Formyltetrahydrofolate + 0.497466 L-Alanine + 0.000215957 S-Adenosyl-L-methionine + 0.286451 L-Arginine + 0.233442 L-Asparagine + 0.233442 L-Aspartate + 52.4155 ATP + 0.00504062 Calcium + 0.00504062 Chloride + 0.000557809 CoA + 9.68419e-05 Co2+ + 0.129292 CTP + 0.000686609 Cu2+ + 0.0886878 L-Cysteine + 0.0253397 DATP + 0.0261638 DCTP + 0.0261638 DGTP + 0.0253397 DTTP + 0.000215957 FAD + 0.00650293 Fe2+ + 0.00756142 Fe3+ + 0.254849 L-Glutamine + 0.254849 L-Glutamate + 0.59329 Glycine + 0.208303 GTP + 47.0666 H2O + 0.0917461 L-Histidine + 0.281354 L-Isoleucine + 0.189029 Potassium + 0.436303 L-Leucine + 0.332324 L-Lysine + 0.148832 L-Methionine + 0.00840103 Magnesium + 0.000215957 5,10-Methylenetetrahydrofolate + 0.000669178 Mn2+ + 9.68419e-05 Menaquinol 8 + 0.00177318 NAD+ + 0.000432883 NADP+ + 0.179414 L-Phenylalanine + 0.214074 L-Proline + 0.000215957 Pyridoxal 5'-phosphate + 0.000215957 Riboflavin + 0.208977 L-Serine + 0.004201 Sulfate + 0.000215957 5,6,7,8-Tetrahydrofolate + 0.000215957 Thiamine diphosphate + 0.245675 L-Threonine + 0.0550478 L-Tryptophan + 0.133541 L-Tyrosine + 0.0968419 Undecaprenyl-diphospho-N-acetylmuramoyl-(N-acetylglucosamine)-L-ala-D-glu-meso-2,6-diaminopimeloyl-D-ala-D-ala + 0.139553 UTP + 0.409798 L-Valine + 0.000330231 Zinc → 52.2462 ADP + 52.2462 H+ + 52.242 Phosphate + 0.749462 Diphosphate | cytosol | - | - | -
CYSS2 | O-Acetyl-L-serine + Thiosulfate → Acetate + S-Sulfo-L-cysteine | cytosol | 2.5.1.47 | WP_067759623.1 | -
ECOAH5_2: 3 hydroxyacyl CoA dehydratase  3 hydroxydodecanoyl CoA | (S)-3-Hydroxydodecanoyl-CoA ⇌ H2O + Trans Dodec 2 enoyl CoA | cytosol | - | WP_067757392.1 or WP_067758670.1 | -
FLDO: NAD(P)H-flavin oxidoreductase | Reduced FMN + NADP+ → FMN + H+ + NADPH | cytosol | 1.5.1.39 | WP_067750830.1 | -
GRXR: Glutaredoxin reductase | Glutaredoxin (oxidized) + 2 Reduced glutathione → Glutaredoxin (reduced) + Oxidized glutathione | cytosol | 1.8.4.2 | WP_067756321.1 | -
GTHPe_1: Glutathione peroxidase | Oxidized glutathione + 2 H2O ⇌ 2 Reduced glutathione + Hydrogen peroxide | extracellular space | - | WP_067749374.1 | -
HACD1_2: 3 hydroxyacyl CoA dehydrogenase  acetoacetyl CoA | Acetoacetyl-CoA + H+ + NADH ⇌ NAD+ + S 3 Hydroxybutyryl CoA | cytosol | - | WP_067757865.1 | -
ECOAH1_2: 3 hydroxyacyl CoA dehydratase  3 hydroxybutanoyl CoA | S 3 Hydroxybutyryl CoA ⇌ Crotonoyl-CoA + H2O | cytosol | - | WP_067757392.1 or WP_067758670.1 | -
KAT2: 3-ketoacyl-CoA thiolase | 3-Oxohexanoyl-CoA + CoA → Acetyl-CoA + Butanoyl-CoA | cytosol | 2.3.1.9 | WP_067752582.1 or WP_067753624.1 | -
HMGCOASi: Hydroxymethylglutaryl CoA synthase (ir) | Acetoacetyl-CoA + Acetyl-CoA + H2O → CoA + H+ + Hydroxymethylglutaryl CoA | cytosol | 2.3.3.10 | - | -
KAT3: 3-ketoacyl-CoA thiolase | 3-Oxooctanoyl-CoA + CoA → Acetyl-CoA + Hexanoyl-CoA (n-C6:0CoA) | cytosol | 2.3.1.9 | WP_067752582.1 | -
KAT4: 3-ketoacyl-CoA thiolase | 3-Oxodecanoyl-CoA + CoA → Acetyl-CoA + Octanoyl-CoA (n-C8:0CoA) | cytosol | 2.3.1.9 | WP_067752582.1 | -
KAT5: 3-ketoacyl-CoA thiolase | 3-Oxododecanoyl-CoA + CoA → Acetyl-CoA + Decanoyl-CoA (n-C10:0CoA) | cytosol | 2.3.1.9 | WP_067752582.1 | -
KAT6: 3-ketoacyl-CoA thiolase | 3-Oxotetradecanoyl-CoA + CoA → Acetyl-CoA + Dodecanoyl-CoA (n-C12:0CoA) | cytosol | 2.3.1.9 | WP_067752582.1 | -
KAT7: 3-ketoacyl-CoA thiolase | 3-Oxohexadecanoyl-CoA + CoA → Acetyl-CoA + Tetradecanoyl-CoA (n-C14:0CoA) | cytosol | 2.3.1.9 | WP_067752582.1 | -
PGM_1: Phosphoglycerate mutase | 3-Phospho-D-glycerate ⇌ D-Glycerate 2-phosphate | cytosol | 5.4.2.12 | WP_067752072.1 | -

Genes: WP_067754104.1, WP_067748810.1, WP_067759623.1, WP_067757392.1, WP_067758670.1, WP_067750830.1, WP_067756321.1, WP_067749374.1, WP_067757865.1, WP_067752582.1, WP_067753624.1, WP_067752072.1